Isopentenyl diphosphate biosynthesis via DXP pathway in Leptospira ellinghausenii

Class: Isoprenoid biosynthesis. Proteins placed by automatic annotation (unreviewed entries).

Sub-pathway: isopentenyl diphosphate from 1-deoxy-D-xylulose 5-phosphate
Step 1 of 6: 1-deoxy-D-xylulose-5-phosphate reductoisomerase (EC 1.1.1.267). Genes: dxr (LPTSP2_15110, A0A2P2DC70)
  2-C-methyl-D-erythritol 4-phosphate + NADP(+) = 1-deoxy-D-xylulose 5-phosphate + NADPH + H(+) [RHEA:13717]
Step 3 of 6: 4-(cytidine 5'-diphospho)-2-C-methyl-D-erythritol kinase (EC 2.7.1.148). Genes: ispE (LPTSP2_25020, A0A2P2DF06)
  4-CDP-2-C-methyl-D-erythritol + ATP = 4-CDP-2-C-methyl-D-erythritol 2-phosphate + ADP + H(+) [RHEA:18437]
Step 4 of 6: 2-C-methyl-D-erythritol 2,4-cyclodiphosphate synthase (EC 4.6.1.12). Genes: ispF (LPTSP2_24200, A0A2P2DER2)
  4-CDP-2-C-methyl-D-erythritol 2-phosphate = 2-C-methyl-D-erythritol 2,4-cyclic diphosphate + CMP [RHEA:23864]
Step 5 of 6: (E)-4-hydroxy-3-methylbut-2-enyl-diphosphate synthase (flavodoxin) (EC 1.17.7.3); (E)-4-hydroxy-3-methylbut-2-enyl-diphosphate synthase (ferredoxin) (EC 1.17.7.1). Genes: gcpE (LPTSP2_02000, A0A2P2D8G3)
  (2E)-4-hydroxy-3-methylbut-2-enyl diphosphate + oxidized [flavodoxin] + H2O + 2 H(+) = 2-C-methyl-D-erythritol 2,4-cyclic diphosphate + reduced [flavodoxin] [RHEA:43604]
  (2E)-4-hydroxy-3-methylbut-2-enyl diphosphate + 2 oxidized [2Fe-2S]-[ferredoxin] + H2O = 2-C-methyl-D-erythritol 2,4-cyclic diphosphate + 2 reduced [2Fe-2S]-[ferredoxin] + H(+) [RHEA:26119]
Step 6 of 6: 4-hydroxy-3-methylbut-2-enyl diphosphate reductase (EC 1.17.7.4). Genes: lytB (LPTSP2_11250, A0A2P2DB25)
  dimethylallyl diphosphate + 2 oxidized [2Fe-2S]-[ferredoxin] + H2O = (2E)-4-hydroxy-3-methylbut-2-enyl diphosphate + 2 reduced [2Fe-2S]-[ferredoxin] + 2 H(+) [RHEA:24825]
  isopentenyl diphosphate + 2 oxidized [2Fe-2S]-[ferredoxin] + H2O = (2E)-4-hydroxy-3-methylbut-2-enyl diphosphate + 2 reduced [2Fe-2S]-[ferredoxin] + 2 H(+) [RHEA:24488]
